Pathway: RNA polymerase - Myroides albus
KEGG pathway mals03020
Organism: Myroides albus (Prokaryotes > Bacteria > Bacteroidota > Myroides)
Derived from the reference map by orthology, which does not show that the pathway is active here.
Class: Genetic Information Processing > Transcription

[Genes]
  rpoB (NWE55_05205): DNA-directed RNA polymerase subunit beta [K03043; EC 2.7.7.6]
  rpoC (NWE55_05200): DNA-directed RNA polymerase subunit beta' [K03046; EC 2.7.7.6]
  NWE55_04665: DNA-directed RNA polymerase subunit alpha [K03040; EC 2.7.7.6]
